Lipoprotein biosynthesis (signal peptide cleavage) in Bacteroides luti

Class: Protein modification. Proteins placed by automatic annotation (unreviewed entries).

Other members. Genes: lspA (SAMN05444405_101222, A0A1M4SXF8)
